Amino acid metabolism > biosynthesis > aspartate family > aspartate-derived amino acids > methionine > L-homocysteine S-methyltransferase activities > methyl-tetrahydrofolate-dependent methionine synthase
Lotus japonicus, MapMan bin assignment (PLAZA 5.0)

Identifier: 4.1.2.2.6.2.1
Parent bin: Amino acid metabolism > biosynthesis > aspartate family > aspartate-derived amino acids > methionine > L-homocysteine S-methyltransferase activities

Genes assigned to this bin (3):
- Lj1g0005632
- Lj2g0005926
- Lj6g0019346
